Organism: Biomaibacter acetigenes SK-G1, genome GCF_003691585.1 (Clostridia); 4 of 15 orthologous groups of one pathway present.

- NuoG, NADH dehydrogenase/NADH:ubiquinone oxidoreductase 75 kD subunit (chain G) (COG1034; EC 7.1.1.2): D2962_RS01150 (WP_122013865.1, 340 aa), D2962_RS04510 (WP_122014259.1, 249 aa), D2962_RS11420 (WP_120766217.1, 105 aa), D2962_RS18690 (WP_245984607.1, 144 aa)
- NuoI, Formate hydrogenlyase subunit 6/NADH:ubiquinone oxidoreductase 23 kD subunit (chain I) (COG1143; EC 7.1.1.2): D2962_RS00270 (WP_120765188.1, 418 aa), D2962_RS05920 (WP_122014450.1, 376 aa), D2962_RS10745 (WP_120765861.1, 345 aa)
- NuoF, NADH:ubiquinone oxidoreductase, NADH-binding 51 kD subunit (chain F) (COG1894; EC 7.1.1.2): D2962_RS01160 (WP_122013867.1, 216 aa), D2962_RS04505 (WP_122014258.1, 633 aa), D2962_RS10785 (WP_122014973.1, 721 aa), D2962_RS18705 (WP_245985076.1, 166 aa)
- NuoE, NADH:ubiquinone oxidoreductase 24 kD subunit (chain E) (COG1905; EC 7.1.1.2): D2962_RS04500 (WP_122014257.1, 157 aa), D2962_RS10235 (WP_120767863.1, 81 aa), D2962_RS10795 (WP_120765852.1, 195 aa), D2962_RS10825 (WP_245984613.1, 109 aa), D2962_RS18715 (WP_245984615.1, 57 aa)
Not found in this genome: NuoB (COG0377), NuoD (COG0649), NuoK (COG0713), NuoA (COG0838), NuoJ (COG0839), NuoC (COG0852), NuoH (COG1005), NuoN (COG1007), NuoM (COG1008), NuoL (COG1009), NDUFA12 (COG3761)

Pathway or system: NADH dehydrogenase.
